Glycerophospholipid metabolism in Legionella birminghamensis CDC 1407 AL 14
Subsystem of EMBL GEMs Legionella birminghamensis CDC 1407 AL 14, a genome-scale metabolic model of Legionella birminghamensis CDC 1407 AL 14. It holds 113 reactions and 17 genes.
The model file names no subsystems; reactions are grouped by the subsystem or pathway that their identifiers have in BiGG, VMH, KEGG or MetaCyc, so a group may be only a fragment of its pathway.

reaction | equation | compartment | EC | gene rule | PMID
2-acyl-glycerophospho-ethanolamine acyltransferase (n-C16:0) | 2-Acyl-sn-glycero-3-phosphoethanolamine (n-C16:0) + ATP + Hexadecanoate (n-C16:0) -> AMP + Phosphatidylethanolamine (dihexadecanoyl, n-C16:0) + Diphosphate | cytosol | 2.3.1.40 | WP_058522820.1 | -
2-acyl-glycerophospho-ethanolamine acyltransferase (n-C18:0) | 2-Acyl-sn-glycero-3-phosphoethanolamine (n-C18:0) + ATP + Octadecanoate (n-C18:0) -> AMP + Phosphatidylethanolamine (dioctadecanoyl, n-C18:0) + Diphosphate | cytosol | 2.3.1.40 | WP_058522820.1 | -
Acyl-(acyl carrier protein):phosphate acyltransferase (C12:0) | Dodecanoyl-ACP (n-C12:0ACP) + H+ + Phosphate -> Acyl carrier protein + Dodecanoly-phosphate (n-C12:0) | cytosol | - | WP_058522943.1 or (WP_058506471.1 and WP_058522943.1) | -
Acyl-phosphate:glycerol-3-phosphate acyltransferase (C12:0) | Dodecanoly-phosphate (n-C12:0) + Glycerol 3-phosphate -> 1-dodecanoyl-sn-glycerol 3-phosphate + H+ + Phosphate | cytosol | - | WP_083503049.1 | -
1-tetradecanoyl-sn-glycerol 3-phosphate O-acyltransferase (n-C12:0) | 1-dodecanoyl-sn-glycerol 3-phosphate + Dodecanoyl-ACP (n-C12:0ACP) -> Acyl carrier protein + 1,2-didodecanoyl-sn-glycerol 3-phosphate | cytosol | 2.3.1.51 | WP_058523274.1 | -
CDP-diacylglycerol synthetase (n-C12:0) | CTP + H+ + 1,2-didodecanoyl-sn-glycerol 3-phosphate -> CDP-1,2-didodecanoylglycerol + Diphosphate | cytosol | 2.7.7.41 | WP_058522499.1 | -
Phosphatidylglycerol synthase (n-C12:0) | CDP-1,2-didodecanoylglycerol + Glycerol 3-phosphate -> CMP + H+ + Phosphatidylglycerophosphate (didodecanoyl, n-C12:0) | cytosol | 2.7.8.5 | WP_058523002.1 or WP_058523432.1 | -
Phosphatidylglycerol phosphate phosphatase (n-C14:0) | H2O + Phosphatidylglycerophosphate (didodecanoyl, n-C12:0) -> Phosphatidylglycerol (didodecanoyl, n-C12:0) + Phosphate | cytosol | 3.1.3.27 | WP_058524817.1 | -
Phosphatidylserine syntase (n-C12:0) | CDP-1,2-didodecanoylglycerol + L-Serine -> CMP + H+ + Phosphatidylserine (didodecanoyl, n-C12:0) | cytosol | 2.7.8.8 | WP_058522528.1 | -
Phosphatidylserine decarboxylase (n-C12:0) | H+ + Phosphatidylserine (didodecanoyl, n-C12:0) -> CO2 + Phosphatidylethanolamine (didodecanoyl, n-C12:0) | cytosol | 4.1.1.65 | WP_058524339.1 | -
Acyl-(acyl carrier protein):phosphate acyltransferase (C14:0) | H+ + Myristoyl-ACP (n-C14:0ACP) + Phosphate -> Acyl carrier protein + Tetradecanoyl-phosphate (n-C14:0) | cytosol | - | WP_058522943.1 or (WP_058506471.1 and WP_058522943.1) | -
Acyl-phosphate:glycerol-3-phosphate acyltransferase (C14:0) | Glycerol 3-phosphate + Tetradecanoyl-phosphate (n-C14:0) -> 1-tetradecanoyl-sn-glycerol 3-phosphate + H+ + Phosphate | cytosol | - | WP_083503049.1 | -
1-tetradecanoyl-sn-glycerol 3-phosphate O-acyltransferase (n-C14:0) | 1-tetradecanoyl-sn-glycerol 3-phosphate + Myristoyl-ACP (n-C14:0ACP) -> Acyl carrier protein + 1,2-ditetradecanoyl-sn-glycerol 3-phosphate | cytosol | 2.3.1.51 | WP_058523274.1 | -
CDP-diacylglycerol synthetase (n-C14:0) | CTP + H+ + 1,2-ditetradecanoyl-sn-glycerol 3-phosphate -> CDP-1,2-ditetradecanoylglycerol + Diphosphate | cytosol | 2.7.7.41 | - | -
Phosphatidylglycerol synthase (n-C14:0) | CDP-1,2-ditetradecanoylglycerol + Glycerol 3-phosphate -> CMP + H+ + Phosphatidylglycerophosphate (ditetradecanoyl, n-C14:0) | cytosol | - | WP_058523432.1 | -
Phosphatidylglycerol phosphate phosphatase (n-C14:0) | H2O + Phosphatidylglycerophosphate (ditetradecanoyl, n-C14:0) -> Phosphatidylglycerol (ditetradecanoyl, n-C14:0) + Phosphate | cytosol | - | - | -
Phosphatidylserine syntase (n-C14:0) | CDP-1,2-ditetradecanoylglycerol + L-Serine -> CMP + H+ + Phosphatidylserine (ditetradecanoyl, n-C14:0) | cytosol | - | - | -
Phosphatidylserine decarboxylase (n-C14:0) | H+ + Phosphatidylserine (ditetradecanoyl, n-C14:0) -> CO2 + Phosphatidylethanolamine (ditetradecanoyl, n-C14:0) | cytosol | - | WP_058524339.1 | -
Acyl-(acyl carrier protein):phosphate acyltransferase (C14:1) | H+ + Phosphate + Cis-tetradec-7-enoyl-[acyl-carrier protein] (n-C14:1) -> Acyl carrier protein + Tetradecanoyl-phosphate (n-C14:1) | cytosol | - | WP_058522943.1 or (WP_058506471.1 and WP_058522943.1) | -
Acyl-phosphate:glycerol-3-phosphate acyltransferase (C14:1) | Glycerol 3-phosphate + Tetradecanoyl-phosphate (n-C14:1) -> 1-tetradec-7-enoyl-sn-glycerol 3-phosphate + H+ + Phosphate | cytosol | - | WP_083503049.1 | -
1-tetradec-7-enoyl-sn-glycerol 3-phosphate O-acyltransferase (n-C14:1) | 1-tetradec-7-enoyl-sn-glycerol 3-phosphate + Cis-tetradec-7-enoyl-[acyl-carrier protein] (n-C14:1) -> Acyl carrier protein + 1,2-ditetradec-7-enoyl-sn-glycerol 3-phosphate | cytosol | 2.3.1.51 | WP_058523274.1 | -
CDP-diacylglycerol synthetase (n-C14:1) | CTP + H+ + 1,2-ditetradec-7-enoyl-sn-glycerol 3-phosphate -> CDP-1,2-ditetradec-7-enoylglycerol + Diphosphate | cytosol | 2.7.7.41 | - | -
Phosphatidylglycerol synthase (n-C14:1) | CDP-1,2-ditetradec-7-enoylglycerol + Glycerol 3-phosphate -> CMP + H+ + Phosphatidylglycerophosphate (ditetradec-7-enoyl, n-C14:1) | cytosol | - | WP_058523432.1 | -
Phosphatidylglycerol phosphate phosphatase (n-C14:1) | H2O + Phosphatidylglycerophosphate (ditetradec-7-enoyl, n-C14:1) -> Phosphatidylglycerol (ditetradec-7-enoyl, n-C14:1) + Phosphate | cytosol | - | - | -
Phosphatidylserine syntase (n-C14:1) | CDP-1,2-ditetradec-7-enoylglycerol + L-Serine -> CMP + H+ + Phosphatidylserine (ditetradec-7-enoyl, n-C14:1) | cytosol | - | - | -
Phosphatidylserine decarboxylase (n-C14:1) | H+ + Phosphatidylserine (ditetradec-7-enoyl, n-C14:1) -> CO2 + Phosphatidylethanolamine (ditetradec-7-enoyl, n-C14:1) | cytosol | - | WP_058524339.1 | -
Acyl-(acyl carrier protein):phosphate acyltransferase (C16:0) | H+ + Palmitoyl-ACP (n-C16:0ACP) + Phosphate -> Acyl carrier protein + Hexadecanoyl-phosphate (n-C16:0) | cytosol | - | WP_058522943.1 or (WP_058506471.1 and WP_058522943.1) | -
Acyl-phosphate:glycerol-3-phosphate acyltransferase (C16:0) | Glycerol 3-phosphate + Hexadecanoyl-phosphate (n-C16:0) -> 1-hexadecanoyl-sn-glycerol 3-phosphate + H+ + Phosphate | cytosol | - | WP_083503049.1 | -
1-hexadecanoyl-sn-glycerol 3-phosphate O-acyltransferase (n-C16:0) | 1-hexadecanoyl-sn-glycerol 3-phosphate + Palmitoyl-ACP (n-C16:0ACP) -> Acyl carrier protein + 1,2-dihexadecanoyl-sn-glycerol 3-phosphate | cytosol | 2.3.1.51 | WP_058523274.1 | -
CDP-diacylglycerol synthetase (n-C16:0) | CTP + H+ + 1,2-dihexadecanoyl-sn-glycerol 3-phosphate -> CDP-1,2-dihexadecanoylglycerol + Diphosphate | cytosol | 2.7.7.41 | WP_058522499.1 | -
Phosphatidylglycerol synthase (n-C16:0) | CDP-1,2-dihexadecanoylglycerol + Glycerol 3-phosphate -> CMP + H+ + Phosphatidylglycerophosphate (dihexadecanoyl, n-C16:0) | cytosol | 2.7.8.5 | WP_058523002.1 or WP_058523432.1 | -
Phosphatidylglycerol phosphate phosphatase (n-C16:0) | H2O + Phosphatidylglycerophosphate (dihexadecanoyl, n-C16:0) -> Phosphatidylglycerol (dihexadecanoyl, n-C16:0) + Phosphate | cytosol | 3.1.3.27 | WP_058524817.1 | -
Phosphatidylserine syntase (n-C16:0) | CDP-1,2-dihexadecanoylglycerol + L-Serine -> CMP + H+ + Phosphatidylserine (dihexadecanoyl, n-C16:0) | cytosol | 2.7.8.8 | WP_058522428.1 or WP_058522528.1 | -
Phosphatidylserine decarboxylase (n-C16:0) | H+ + Phosphatidylserine (dihexadecanoyl, n-C16:0) -> CO2 + Phosphatidylethanolamine (dihexadecanoyl, n-C16:0) | cytosol | 4.1.1.65 | WP_058524339.1 | -
Acyl-(acyl carrier protein):phosphate acyltransferase (C16:1) | H+ + Cis-hexadec-9-enoyl-[acyl-carrier protein] (n-C16:1) + Phosphate -> Acyl carrier protein + Hexadecanoyl-phosphate (n-C16:1) | cytosol | - | WP_058522943.1 or (WP_058506471.1 and WP_058522943.1) | -
Acyl-phosphate:glycerol-3-phosphate acyltransferase (C16:1) | Glycerol 3-phosphate + Hexadecanoyl-phosphate (n-C16:1) -> 1-hexadec-9-enoyl-sn-glycerol 3-phosphate + H+ + Phosphate | cytosol | - | WP_083503049.1 | -
1-hexadec-7-enoyl-sn-glycerol 3-phosphate O-acyltransferase (n-C16:1) | 1-hexadec-9-enoyl-sn-glycerol 3-phosphate + Cis-hexadec-9-enoyl-[acyl-carrier protein] (n-C16:1) -> Acyl carrier protein + 1,2-dihexadec-9-enoyl-sn-glycerol 3-phosphate | cytosol | 2.3.1.51 | WP_058523274.1 | -
CDP-diacylglycerol synthetase (n-C16:1) | CTP + H+ + 1,2-dihexadec-9-enoyl-sn-glycerol 3-phosphate -> CDP-1,2-dihexadec-9-enoylglycerol + Diphosphate | cytosol | 2.7.7.41 | WP_058522499.1 | -
Phosphatidylglycerol synthase (n-C16:1) | CDP-1,2-dihexadec-9-enoylglycerol + Glycerol 3-phosphate -> CMP + H+ + Phosphatidylglycerophosphate (dihexadec-9-enoyl, n-C16:1) | cytosol | 2.7.8.5 | WP_058523002.1 or WP_058523432.1 | -
Phosphatidylglycerol phosphate phosphatase (n-C16:1) | H2O + Phosphatidylglycerophosphate (dihexadec-9-enoyl, n-C16:1) -> Phosphatidylglycerol (dihexadec-9-enoyl, n-C16:1) + Phosphate | cytosol | 3.1.3.27 | WP_058524817.1 | -
Phosphatidylserine syntase (n-C16:1) | CDP-1,2-dihexadec-9-enoylglycerol + L-Serine -> CMP + H+ + Phosphatidylserine (dihexadec-9-enoyl, n-C16:1) | cytosol | 2.7.8.8 | WP_058522528.1 | -
Phosphatidylserine decarboxylase (n-C16:1) | H+ + Phosphatidylserine (dihexadec-9-enoyl, n-C16:1) -> CO2 + Phosphatidylethanolamine (dihexadec-9enoyl, n-C16:1) | cytosol | 4.1.1.65 | WP_058524339.1 | -
Acyl-(acyl carrier protein):phosphate acyltransferase (C18:0) | H+ + Octadecanoyl-ACP (n-C18:0ACP) + Phosphate -> Acyl carrier protein + Octadecanoyl-phosphate (n-C18:0) | cytosol | - | WP_058522943.1 or (WP_058506471.1 and WP_058522943.1) | -
Acyl-phosphate:glycerol-3-phosphate acyltransferase (C18:0) | Glycerol 3-phosphate + Octadecanoyl-phosphate (n-C18:0) -> 1-octadecanoyl-sn-glycerol 3-phosphate + H+ + Phosphate | cytosol | - | WP_083503049.1 | -
1-octadecanoyl-sn-glycerol 3-phosphate O-acyltransferase (n-C18:0) | 1-octadecanoyl-sn-glycerol 3-phosphate + Octadecanoyl-ACP (n-C18:0ACP) -> Acyl carrier protein + 1,2-dioctadecanoyl-sn-glycerol 3-phosphate | cytosol | 2.3.1.51 | WP_058523274.1 | -
CDP-diacylglycerol synthetase (n-C18:0) | CTP + H+ + 1,2-dioctadecanoyl-sn-glycerol 3-phosphate -> CDP-1,2-dioctadecanoylglycerol + Diphosphate | cytosol | 2.7.7.41 | WP_058522499.1 | -
Phosphatidylglycerol synthase (n-C18:0) | CDP-1,2-dioctadecanoylglycerol + Glycerol 3-phosphate -> CMP + H+ + Phosphatidylglycerophosphate (dioctadecanoyl, n-C18:0) | cytosol | 2.7.8.5 | WP_058523002.1 or WP_058523432.1 | -
Phosphatidylglycerol phosphate phosphatase (n-C18:0) | H2O + Phosphatidylglycerophosphate (dioctadecanoyl, n-C18:0) -> Phosphatidylglycerol (dioctadecanoyl, n-C18:0) + Phosphate | cytosol | 3.1.3.27 | WP_058524817.1 | -
Phosphatidylserine syntase (n-C18:0) | CDP-1,2-dioctadecanoylglycerol + L-Serine -> CMP + H+ + Phosphatidylserine (dioctadecanoyl, n-C18:0) | cytosol | 2.7.8.8 | WP_058522428.1 or WP_058522528.1 | -
Phosphatidylserine decarboxylase (n-C18:0) | H+ + Phosphatidylserine (dioctadecanoyl, n-C18:0) -> CO2 + Phosphatidylethanolamine (dioctadecanoyl, n-C18:0) | cytosol | 4.1.1.65 | WP_058524339.1 | -
Acyl-(acyl carrier protein):phosphate acyltransferase (C18:1) | H+ + Cis-octadec-11-enoyl-[acyl-carrier protein] (n-C18:1) + Phosphate -> Acyl carrier protein + Octadecanoyl-phosphate (n-C18:1) | cytosol | - | WP_058522943.1 or (WP_058506471.1 and WP_058522943.1) | -
Acyl-phosphate:glycerol-3-phosphate acyltransferase (C18:1) | Glycerol 3-phosphate + Octadecanoyl-phosphate (n-C18:1) -> 1-octadec-11-enoyl-sn-glycerol 3-phosphate + H+ + Phosphate | cytosol | - | WP_083503049.1 | -
1-octadec-7-enoyl-sn-glycerol 3-phosphate O-acyltransferase (n-C18:1) | 1-octadec-11-enoyl-sn-glycerol 3-phosphate + Cis-octadec-11-enoyl-[acyl-carrier protein] (n-C18:1) -> Acyl carrier protein + 1,2-dioctadec-11-enoyl-sn-glycerol 3-phosphate | cytosol | 2.3.1.51 | WP_058523274.1 | -
CDP-diacylglycerol synthetase (n-C18:1) | CTP + H+ + 1,2-dioctadec-11-enoyl-sn-glycerol 3-phosphate -> CDP-1,2-dioctadec-11-enoylglycerol + Diphosphate | cytosol | 2.7.7.41 | WP_058522499.1 | -
Phosphatidylglycerol synthase (n-C18:1) | CDP-1,2-dioctadec-11-enoylglycerol + Glycerol 3-phosphate -> CMP + H+ + Phosphatidylglycerophosphate (dioctadec-11-enoyl, n-C18:1) | cytosol | 2.7.8.5 | WP_058523002.1 or WP_058523432.1 | -
Phosphatidylglycerol phosphate phosphatase (n-C18:1) | H2O + Phosphatidylglycerophosphate (dioctadec-11-enoyl, n-C18:1) -> Phosphatidylglycerol (dioctadec-11-enoyl, n-C18:1) + Phosphate | cytosol | 3.1.3.27 | WP_058524817.1 | -
Phosphatidylserine syntase (n-C18:1) | CDP-1,2-dioctadec-11-enoylglycerol + L-Serine -> CMP + H+ + Phosphatidylserine (dioctadec-11-enoyl, n-C18:1) | cytosol | 2.7.8.8 | WP_058522528.1 | -
Phosphatidylserine decarboxylase (n-C18:1) | H+ + Phosphatidylserine (dioctadec-11-enoyl, n-C18:1) -> CO2 + Phosphatidylethanolamine (dioctadec-11-enoyl, n-C18:1) | cytosol | 4.1.1.65 | WP_058524339.1 | -
Glycerol-3-phosphate dehydrogenase (NADP) | Dihydroxyacetone phosphate + H+ + NADPH -> Glycerol 3-phosphate + NADP+ | cytosol | 1.1.1.94 | WP_058523005.1 | -
Glycerophosphodiester phosphodiesterase (Glycerophosphocholine) | Sn-Glycero-3-phosphocholine + H2O -> Choline + Glycerol 3-phosphate + H+ | cytosol | 3.1.4.46 | WP_058522661.1 or WP_058524342.1 or WP_058524659.1 | -
Glycerophosphodiester phosphodiesterase (Glycerophosphoethanolamine) | Sn-Glycero-3-phosphoethanolamine + H2O -> Ethanolamine + Glycerol 3-phosphate + H+ | cytosol | 3.1.4.46 | WP_058524342.1 or WP_058524659.1 | -
Glycerophosphodiester phosphodiesterase (Glycerophosphoserine) | Glycerophosphoserine + H2O -> Glycerol 3-phosphate + H+ + L-Serine | cytosol | 3.1.4.46 | WP_058524659.1 | -
Glycerophosphodiester phosphodiesterase (Glycerophosphoglycerol) | Glycerophosphoglycerol + H2O -> Glycerol + Glycerol 3-phosphate + H+ | cytosol | 3.1.4.46 | WP_058524659.1 | -
Glycerophosphodiester phosphodiesterase (Glycerophosphoinositol) | Sn-Glycero-3-phospho-1-inositol + H2O -> Glycerol 3-phosphate + H+ + Myo-Inositol | cytosol | 3.1.4.44 | WP_058524659.1 | -
Phosphatidylglycerol phosphate phosphatase (periplasm, n-C14:0) | H2O + Phosphatidylglycerophosphate (didodecanoyl, n-C12:0) -> Phosphatidylglycerol (didodecanoyl, n-C12:0) + Phosphate | periplasm | 3.1.3.27 | WP_058524817.1 | -
Phospholipase A2 (phosphatidylglycerol, n-C12:0) (periplasm) | H2O + Phosphatidylglycerol (didodecanoyl, n-C12:0) -> 1-Acyl-sn-glycero-3-phosphoglycerol (n-C12:0) + Dodecanoate (n-C12:0) + H+ | periplasm | - | - | -
Lysophospholipase L1 (2-acylglycerophosphoglycerol, n-C12:0) (periplasm) | 1-Acyl-sn-glycero-3-phosphoglycerol (n-C12:0) + H2O -> Dodecanoate (n-C12:0) + Glycerophosphoglycerol + H+ | periplasm | - | WP_058524351.1 | -
Phosphatidylglycerol phosphate phosphatase (periplasm, n-C14:0) | H2O + Phosphatidylglycerophosphate (ditetradecanoyl, n-C14:0) -> Phosphatidylglycerol (ditetradecanoyl, n-C14:0) + Phosphate | periplasm | - | - | -
Phospholipase A2 (phosphatidylglycerol, n-C14:0) (periplasm) | H2O + Phosphatidylglycerol (ditetradecanoyl, n-C14:0) -> 1-Acyl-sn-glycero-3-phosphoglycerol (n-C14:0) + H+ + Tetradecanoate (n-C14:0) | periplasm | - | - | -
Lysophospholipase L1 (2-acylglycerophosphoglycerol, n-C14:0) (periplasm) | 1-Acyl-sn-glycero-3-phosphoglycerol (n-C14:0) + H2O -> Glycerophosphoglycerol + H+ + Tetradecanoate (n-C14:0) | periplasm | - | WP_058524351.1 | -
Phosphatidylglycerol phosphate phosphatase (periplasm, n-C14:1) | H2O + Phosphatidylglycerophosphate (ditetradec-7-enoyl, n-C14:1) -> Phosphatidylglycerol (ditetradec-7-enoyl, n-C14:1) + Phosphate | periplasm | - | - | -
Phospholipase A2 (phosphatidylglycerol, n-C14:1) (periplasm) | H2O + Phosphatidylglycerol (ditetradec-7-enoyl, n-C14:1) -> 1-Acyl-sn-glycero-3-phosphoglycerol (n-C14:1) + H+ + Tetradecenoate (n-C14:1) | periplasm | - | - | -
Lysophospholipase L1 (2-acylglycerophosphoglycerol, n-C14:1) (periplasm) | 1-Acyl-sn-glycero-3-phosphoglycerol (n-C14:1) + H2O -> Glycerophosphoglycerol + H+ + Tetradecenoate (n-C14:1) | periplasm | - | WP_058524351.1 | -
Phosphatidylglycerol phosphate phosphatase (periplasm, n-C16:0) | H2O + Phosphatidylglycerophosphate (dihexadecanoyl, n-C16:0) -> Phosphatidylglycerol (dihexadecanoyl, n-C16:0) + Phosphate | periplasm | 3.1.3.27 | WP_058524817.1 | -
Phospholipase A2 (phosphatidylglycerol, n-C16:0) (periplasm) | H2O + Phosphatidylglycerol (dihexadecanoyl, n-C16:0) -> 1-Acyl-sn-glycero-3-phosphoglycerol (n-C16:0) + H+ + Hexadecanoate (n-C16:0) | periplasm | - | - | -
Lysophospholipase L1 (2-acylglycerophosphoglycerol, n-C16:0) (periplasm) | 1-Acyl-sn-glycero-3-phosphoglycerol (n-C16:0) + H2O -> Glycerophosphoglycerol + H+ + Hexadecanoate (n-C16:0) | periplasm | - | WP_058524351.1 | -
Phosphatidylglycerol phosphate phosphatase (periplasm, n-C16:1) | H2O + Phosphatidylglycerophosphate (dihexadec-9-enoyl, n-C16:1) -> Phosphatidylglycerol (dihexadec-9-enoyl, n-C16:1) + Phosphate | periplasm | 3.1.3.27 | WP_058524817.1 | -
Phospholipase A2 (phosphatidylglycerol, n-C16:1) (periplasm) | H2O + Phosphatidylglycerol (dihexadec-9-enoyl, n-C16:1) -> 1-Acyl-sn-glycero-3-phosphoglycerol (n-C16:1) + H+ + Hexadecenoate (n-C16:1) | periplasm | - | - | -
Lysophospholipase L1 (2-acylglycerophosphoglycerol, n-C16:1) (periplasm) | 1-Acyl-sn-glycero-3-phosphoglycerol (n-C16:1) + H2O -> Glycerophosphoglycerol + H+ + Hexadecenoate (n-C16:1) | periplasm | - | WP_058524351.1 | -
Phosphatidylglycerol phosphate phosphatase (periplasm, n-C18:0) | H2O + Phosphatidylglycerophosphate (dioctadecanoyl, n-C18:0) -> Phosphatidylglycerol (dioctadecanoyl, n-C18:0) + Phosphate | periplasm | 3.1.3.27 | WP_058524817.1 | -
Phospholipase A2 (phosphatidylglycerol, n-C18:0) (periplasm) | H2O + Phosphatidylglycerol (dioctadecanoyl, n-C18:0) -> 1-Acyl-sn-glycero-3-phosphoglycerol (n-C18:0) + H+ + Octadecanoate (n-C18:0) | periplasm | - | - | -
Lysophospholipase L1 (2-acylglycerophosphoglycerol, n-C18:0) (periplasm) | 1-Acyl-sn-glycero-3-phosphoglycerol (n-C18:0) + H2O -> Glycerophosphoglycerol + H+ + Octadecanoate (n-C18:0) | periplasm | - | WP_058524351.1 | -
Phosphatidylglycerol phosphate phosphatase (periplasm, n-C18:1) | H2O + Phosphatidylglycerophosphate (dioctadec-11-enoyl, n-C18:1) -> Phosphatidylglycerol (dioctadec-11-enoyl, n-C18:1) + Phosphate | periplasm | 3.1.3.27 | WP_058524817.1 | -
Phospholipase A2 (phosphatidylglycerol, n-C18:1) (periplasm) | H2O + Phosphatidylglycerol (dioctadec-11-enoyl, n-C18:1) -> 1-Acyl-sn-glycero-3-phosphoglycerol (n-C18:1) + H+ + Octadecenoate (n-C18:1) | periplasm | - | - | -
Lysophospholipase L1 (2-acylglycerophosphoglycerol, n-C18:1) (periplasm) | 1-Acyl-sn-glycero-3-phosphoglycerol (n-C18:1) + H2O -> Glycerophosphoglycerol + H+ + Octadecenoate (n-C18:1) | periplasm | - | WP_058524351.1 | -
Phospholipase A2 (phosphatidate, n-C12:0) (periplasm) | H2O + 1,2-didodecanoyl-sn-glycerol 3-phosphate -> 1-dodecanoyl-sn-glycerol 3-phosphate + Dodecanoate (n-C12:0) + H+ | periplasm | 3.1.1.4 | - | -
Lysophospholipase L1 (2-acylglycerophosphotidate, n-C12:0) (periplasm) | 1-dodecanoyl-sn-glycerol 3-phosphate + H2O -> Dodecanoate (n-C12:0) + Glycerol 3-phosphate + H+ | periplasm | 3.1.1.5 | WP_058524351.1 | -
Phospholipase A2 (phosphatidate, n-C14:0) (periplasm) | H2O + 1,2-ditetradecanoyl-sn-glycerol 3-phosphate -> 1-tetradecanoyl-sn-glycerol 3-phosphate + H+ + Tetradecanoate (n-C14:0) | periplasm | 3.1.1.4 | - | -
Lysophospholipase L1 (2-acylglycerophosphotidate, n-C14:0) (periplasm) | 1-tetradecanoyl-sn-glycerol 3-phosphate + H2O -> Glycerol 3-phosphate + H+ + Tetradecanoate (n-C14:0) | periplasm | 3.1.1.5 | WP_058524351.1 | -
Phospholipase A2 (phosphatidate, n-C14:1) (periplasm) | H2O + 1,2-ditetradec-7-enoyl-sn-glycerol 3-phosphate -> 1-tetradec-7-enoyl-sn-glycerol 3-phosphate + H+ + Tetradecenoate (n-C14:1) | periplasm | 3.1.1.4 | - | -
Lysophospholipase L1 (2-acylglycerophosphotidate, n-C14:1) (periplasm) | 1-tetradec-7-enoyl-sn-glycerol 3-phosphate + H2O -> Glycerol 3-phosphate + H+ + Tetradecenoate (n-C14:1) | periplasm | 3.1.1.5 | WP_058524351.1 | -
Phospholipase A2 (phosphatidate, n-C16:0) (periplasm) | H2O + 1,2-dihexadecanoyl-sn-glycerol 3-phosphate -> 1-hexadecanoyl-sn-glycerol 3-phosphate + H+ + Hexadecanoate (n-C16:0) | periplasm | 3.1.1.4 | - | -
Lysophospholipase L1 (2-acylglycerophosphotidate, n-C16:0) (periplasm) | 1-hexadecanoyl-sn-glycerol 3-phosphate + H2O -> Glycerol 3-phosphate + H+ + Hexadecanoate (n-C16:0) | periplasm | 3.1.1.5 | WP_058524351.1 | -
Phospholipase A2 (phosphatidate, n-C16:1) (periplasm) | H2O + 1,2-dihexadec-9-enoyl-sn-glycerol 3-phosphate -> 1-hexadec-9-enoyl-sn-glycerol 3-phosphate + H+ + Hexadecenoate (n-C16:1) | periplasm | - | - | -
Lysophospholipase L1 (2-acylglycerophosphotidate, n-C16:1) (periplasm) | 1-hexadec-9-enoyl-sn-glycerol 3-phosphate + H2O -> Glycerol 3-phosphate + H+ + Hexadecenoate (n-C16:1) | periplasm | - | WP_058524351.1 | -
Phospholipase A2 (phosphatidate, n-C18:0) (periplasm) | H2O + 1,2-dioctadecanoyl-sn-glycerol 3-phosphate -> 1-octadecanoyl-sn-glycerol 3-phosphate + H+ + Octadecanoate (n-C18:0) | periplasm | 3.1.1.4 | - | -
Lysophospholipase L1 (2-acylglycerophosphotidate, n-C18:0) (periplasm) | 1-octadecanoyl-sn-glycerol 3-phosphate + H2O -> Glycerol 3-phosphate + H+ + Octadecanoate (n-C18:0) | periplasm | 3.1.1.5 | WP_058524351.1 | -
Phospholipase A2 (phosphatidate, n-C18:1) (periplasm) | H2O + 1,2-dioctadec-11-enoyl-sn-glycerol 3-phosphate -> 1-octadec-11-enoyl-sn-glycerol 3-phosphate + H+ + Octadecenoate (n-C18:1) | periplasm | - | - | -
Lysophospholipase L1 (2-acylglycerophosphotidate, n-C18:1) (periplasm) | 1-octadec-11-enoyl-sn-glycerol 3-phosphate + H2O -> Glycerol 3-phosphate + H+ + Octadecenoate (n-C18:1) | periplasm | - | WP_058524351.1 | -
Phospholipase A2 (phosphatidylethanolamine, n-C12:0) (periplasm) | H2O + Phosphatidylethanolamine (didodecanoyl, n-C12:0) -> 1-Acyl-sn-glycero-3-phosphoethanolamine (n-C12:0) + Dodecanoate (n-C12:0) + H+ | periplasm | - | - | -
Lysophospholipase L1 (2-acylglycerophosphoethanolamine, n-C12:0) (periplasm) | 1-Acyl-sn-glycero-3-phosphoethanolamine (n-C12:0) + H2O -> Dodecanoate (n-C12:0) + Sn-Glycero-3-phosphoethanolamine + H+ | periplasm | - | WP_058524351.1 | -
Phospholipase A2 (phosphatidylethanolamine, n-C14:0) (periplasm) | H2O + Phosphatidylethanolamine (ditetradecanoyl, n-C14:0) -> 1-Acyl-sn-glycero-3-phosphoethanolamine (n-C14:0) + H+ + Tetradecanoate (n-C14:0) | periplasm | - | - | -
Lysophospholipase L1 (2-acylglycerophosphoethanolamine, n-C14:0) (periplasm) | 1-Acyl-sn-glycero-3-phosphoethanolamine (n-C14:0) + H2O -> Sn-Glycero-3-phosphoethanolamine + H+ + Tetradecanoate (n-C14:0) | periplasm | - | WP_058524351.1 | -
Phospholipase A2 (phosphatidylethanolamine, n-C14:1) (periplasm) | H2O + Phosphatidylethanolamine (ditetradec-7-enoyl, n-C14:1) -> 1-Acyl-sn-glycero-3-phosphoethanolamine (n-C14:1) + H+ + Tetradecenoate (n-C14:1) | periplasm | - | - | -
Lysophospholipase L1 (2-acylglycerophosphoethanolamine, n-C14:1) (periplasm) | 1-Acyl-sn-glycero-3-phosphoethanolamine (n-C14:1) + H2O -> Sn-Glycero-3-phosphoethanolamine + H+ + Tetradecenoate (n-C14:1) | periplasm | - | WP_058524351.1 | -
Phospholipase A2 (phosphatidylethanolamine, n-C16:0) (periplasm) | H2O + Phosphatidylethanolamine (dihexadecanoyl, n-C16:0) -> 1-Acyl-sn-glycero-3-phosphoethanolamine (n-C16:0) + H+ + Hexadecanoate (n-C16:0) | periplasm | - | - | -
Lysophospholipase L1 (2-acylglycerophosphoethanolamine, n-C16:0) (periplasm) | 1-Acyl-sn-glycero-3-phosphoethanolamine (n-C16:0) + H2O -> Sn-Glycero-3-phosphoethanolamine + H+ + Hexadecanoate (n-C16:0) | periplasm | - | WP_058524351.1 | -
Phospholipase A2 (phosphatidylethanolamine, n-C16:1) (periplasm) | H2O + Phosphatidylethanolamine (dihexadec-9enoyl, n-C16:1) -> 1-Acyl-sn-glycero-3-phosphoethanolamine (n-C16:1) + H+ + Hexadecenoate (n-C16:1) | periplasm | - | - | -
Lysophospholipase L1 (2-acylglycerophosphoethanolamine, n-C16:1) (periplasm) | 1-Acyl-sn-glycero-3-phosphoethanolamine (n-C16:1) + H2O -> Sn-Glycero-3-phosphoethanolamine + H+ + Hexadecenoate (n-C16:1) | periplasm | - | WP_058524351.1 | -
Phospholipase A2 (phosphatidylethanolamine, n-C18:0) (periplasm) | H2O + Phosphatidylethanolamine (dioctadecanoyl, n-C18:0) -> 1-Acyl-sn-glycero-3-phosphoethanolamine (n-C18:0) + H+ + Octadecanoate (n-C18:0) | periplasm | - | - | -
Lysophospholipase L1 (2-acylglycerophosphoethanolamine, n-C18:0) (periplasm) | 1-Acyl-sn-glycero-3-phosphoethanolamine (n-C18:0) + H2O -> Sn-Glycero-3-phosphoethanolamine + H+ + Octadecanoate (n-C18:0) | periplasm | - | WP_058524351.1 | -
Phospholipase A2 (phosphatidylethanolamine, n-C18:1) (periplasm) | H2O + Phosphatidylethanolamine (dioctadec-11-enoyl, n-C18:1) -> 1-Acyl-sn-glycero-3-phosphoethanolamine (n-C18:1) + H+ + Octadecenoate (n-C18:1) | periplasm | - | - | -
Lysophospholipase L1 (2-acylglycerophosphoethanolamine, n-C18:1) (periplasm) | 1-Acyl-sn-glycero-3-phosphoethanolamine (n-C18:1) + H2O -> Sn-Glycero-3-phosphoethanolamine + H+ + Octadecenoate (n-C18:1) | periplasm | - | WP_058524351.1 | -